Organism: Cognaticolwellia beringensis. Proteins placed by automatic annotation (unreviewed entries).

Member: aconitate hydratase (EC 4.2.1.3); 2-methylisocitrate dehydratase (EC 4.2.1.99). Genes: acnB (B5D82_00545, A0A222G3P0)
  citrate = D-threo-isocitrate [RHEA:10336]
  (2S,3R)-3-hydroxybutane-1,2,3-tricarboxylate = 2-methyl-cis-aconitate + H2O [RHEA:17941]
Member: methylisocitrate lyase (EC 4.1.3.30). Genes: prpB (B5D82_18475, A0A222GDY8)
  (2S,3R)-3-hydroxybutane-1,2,3-tricarboxylate = pyruvate + succinate [RHEA:16809]

Pathway: propanoate degradation (organic acid metabolism) in Cognaticolwellia beringensis.
